Pathway: Virion - Human immunodeficiency virus - Maylandia zebra (zebra mbuna)
KEGG pathway mze03260
Organism: Maylandia zebra (zebra mbuna) (Eukaryotes > Animals > Fishes > other Teleostei)
Derived from the reference map by orthology, which does not show that the pathway is active here.
Class: Genetic Information Processing > Information processing in viruses

Genes:
101466405: C-C chemokine receptor type 2 [K04180]
101466687: C-C chemokine receptor type 1-like [K04180]
101466948: C-C chemokine receptor type 1-like [K04180]
ccr8.2 (101468759): C-C chemokine receptor type 5 isoform X2 [K04180]
101470187: C-C chemokine receptor type 2-like [K04180]
101470477: C-C chemokine receptor type 3 [K04180]
106675697: C-C chemokine receptor type 1 [K04180]
112431315: C-C chemokine receptor type 2-like [K04180]
112431316: C-C chemokine receptor type 1-like [K04180]
112432192: C-C chemokine receptor type 2-like [K04180]
112435075: C-C chemokine receptor type 2-like isoform X1 [K04180]
112435561: C-C chemokine receptor type 1-like [K04180]
cxcr4b (101476920): C-X-C chemokine receptor type 4 [K04189]
101476935: C-X-C chemokine receptor type 4 isoform X1 [K04189]
cd4-1 (101464216): uncharacterized protein LOC101464216 isoform X1 [K06454]
101475488: CD209 antigen-like protein E [K06563]
111500387: CD209 antigen-like [K06563]
111500411: CD209 antigen-like protein A [K06563]
112432632: ladderlectin-like [K06563]
